Organism: Boechera stricta
Source: PlantRegMap
Method: promoter motif matches that lie in conserved elements or pass the FunTFBS conservation filter

Targets with a functional binding site (FunTFBS) (30):
Bostr.0556s0338, Bostr.0556s0479, Bostr.0597s0143, Bostr.12659s0094, Bostr.12722s0040, Bostr.13158s0152, Bostr.1774s0017, Bostr.19412s0004, Bostr.19424s0302, Bostr.19424s0557, Bostr.19424s0564, Bostr.2199s0030, Bostr.22252s0207, Bostr.23794s0265, Bostr.25219s0446, Bostr.25463s0320, Bostr.25463s0373, Bostr.2570s0216, Bostr.2570s0217, Bostr.25993s0246, Bostr.25993s0247, Bostr.26326s0046, Bostr.27895s0091, Bostr.2902s0092, Bostr.29344s0005,
Bostr.29827s0143, Bostr.30057s0095, Bostr.7867s0038, Bostr.7867s1344, Bostr.9600s0033

Targets with a motif in a conserved element (269):
Bostr.0124s0053, Bostr.0556s0204, Bostr.0556s0373, Bostr.0556s0576, Bostr.0556s0720, Bostr.0556s0760, Bostr.0568s0023, Bostr.0568s0024, Bostr.0568s0067, Bostr.0568s0133, Bostr.0568s0147, Bostr.0568s0233, Bostr.0568s0254, Bostr.0568s0280, Bostr.0568s0430, Bostr.0568s0464, Bostr.0568s0477, Bostr.0597s0056, Bostr.0697s0011, Bostr.0697s0034, Bostr.10040s0033, Bostr.10040s0034, Bostr.10040s0065, Bostr.10040s0155, Bostr.10040s0218,
Bostr.10040s0321, Bostr.10058s0015, Bostr.10058s0039, Bostr.10064s0068, Bostr.10199s0098, Bostr.10273s0071, Bostr.10273s0132, Bostr.10689s0016, Bostr.11793s0042, Bostr.12659s0144, Bostr.12659s0219, Bostr.13129s0018, Bostr.13129s0043, Bostr.13129s0141, Bostr.13129s0149, Bostr.13129s0293, Bostr.13158s0124, Bostr.13158s0172, Bostr.13158s0179, Bostr.13175s0092, Bostr.13208s0001, Bostr.13208s0002, Bostr.13208s0032, Bostr.13208s0034, Bostr.13218s0001,
Bostr.13671s0041, Bostr.13671s0292, Bostr.13671s0306, Bostr.13671s0367, Bostr.13722s0001, Bostr.14547s0019, Bostr.1460s0145, Bostr.1460s0165, Bostr.1460s0213, Bostr.15654s0044, Bostr.15697s0022, Bostr.15697s0185, Bostr.15697s0245, Bostr.15697s0258, Bostr.15774s0140, Bostr.15774s0273, Bostr.15774s0274, Bostr.18351s0148, Bostr.18473s0237, Bostr.18473s0348, Bostr.19424s0148, Bostr.19424s0208, Bostr.19424s0256, Bostr.19424s0282, Bostr.19424s0615,
Bostr.19424s0616, Bostr.19424s0782, Bostr.19424s0796, Bostr.19424s0822, Bostr.19424s0990, Bostr.19424s0991, Bostr.19424s0993, Bostr.19424s1094, Bostr.19424s1095, Bostr.20129s0021, Bostr.20129s0067, Bostr.20129s0109, Bostr.20129s0232, Bostr.20129s0238, Bostr.20129s0427, Bostr.20505s0115, Bostr.20903s0010, Bostr.20903s0095, Bostr.20910s0010, Bostr.2128s0139, Bostr.22157s0108, Bostr.22252s0140, Bostr.22252s0195, Bostr.23794s0032, Bostr.23794s0052,
Bostr.23794s0163, Bostr.23794s0167, Bostr.23794s0200, Bostr.23794s0267, Bostr.23794s0269, Bostr.23794s0270, Bostr.23794s0386, Bostr.23794s0406, Bostr.23794s0424, Bostr.23794s0455, Bostr.23794s0474, Bostr.23794s0599, Bostr.23794s0629, Bostr.23794s0703, Bostr.23794s0837, Bostr.23794s0867, Bostr.24399s0042, Bostr.24513s0051, Bostr.24513s0079, Bostr.24513s0140, Bostr.24513s0188, Bostr.25219s0120, Bostr.25219s0121, Bostr.25219s0206, Bostr.25219s0300,
Bostr.25219s0301, Bostr.25219s0302, Bostr.25219s0310, Bostr.25219s0311, Bostr.25219s0343, Bostr.25219s0457, Bostr.25463s0081, Bostr.25463s0327, Bostr.25463s0384, Bostr.25542s0045, Bostr.25542s0169, Bostr.25542s0240, Bostr.25570s0019, Bostr.2570s0052, Bostr.2570s0095, Bostr.2570s0153, Bostr.25993s0046, Bostr.25993s0256, Bostr.25993s0286, Bostr.25993s0287, Bostr.25993s0303, Bostr.25993s0304, Bostr.25993s0328, Bostr.25993s0400, Bostr.25993s0440,
Bostr.25993s0497, Bostr.25993s0507, Bostr.25993s0578, Bostr.2618s0040, Bostr.26326s0030, Bostr.26326s0154, Bostr.26527s0074, Bostr.26527s0227, Bostr.26527s0265, Bostr.26527s0278, Bostr.26675s0031, Bostr.26675s0232, Bostr.26675s0288, Bostr.26675s0391, Bostr.26675s0394, Bostr.26833s0161, Bostr.26833s0167, Bostr.26833s0281, Bostr.26833s0338, Bostr.26833s0410, Bostr.26833s0780, Bostr.26833s0831, Bostr.26833s0845, Bostr.26833s0952, Bostr.26959s0321,
Bostr.26959s0358, Bostr.26959s0373, Bostr.26959s0383, Bostr.27895s0103, Bostr.27991s0083, Bostr.27991s0177, Bostr.28243s0066, Bostr.28625s0205, Bostr.28625s0279, Bostr.2902s0051, Bostr.2902s0062, Bostr.2902s0076, Bostr.2902s0125, Bostr.2902s0178, Bostr.2902s0266, Bostr.2902s0295, Bostr.2902s0308, Bostr.2902s0313, Bostr.2902s0314, Bostr.2902s0324, Bostr.2902s0330, Bostr.2902s0373, Bostr.2902s0374, Bostr.2902s0394, Bostr.29044s0068,
Bostr.29223s0123, Bostr.29246s0042, Bostr.29514s0002, Bostr.29827s0182, Bostr.2983s0179, Bostr.30275s0151, Bostr.30275s0184, Bostr.30275s0246, Bostr.30275s0258, Bostr.30275s0266, Bostr.30275s0267, Bostr.30275s0326, Bostr.30275s0457, Bostr.3127s0001, Bostr.3148s0159, Bostr.3148s0211, Bostr.3279s0026, Bostr.3288s0071, Bostr.3288s0092, Bostr.3288s0121, Bostr.3359s0115, Bostr.3640s0070, Bostr.3640s0071, Bostr.3640s0099, Bostr.3877s0017,
Bostr.4485s0006, Bostr.5022s0128, Bostr.5022s0150, Bostr.5022s0154, Bostr.5325s0115, Bostr.6251s0045, Bostr.6251s0147, Bostr.6758s0049, Bostr.6758s0056, Bostr.6758s0084, Bostr.6864s0136, Bostr.6864s0272, Bostr.7128s0192, Bostr.7128s0214, Bostr.7128s0372, Bostr.7128s0523, Bostr.7200s0122, Bostr.7305s0073, Bostr.7365s0002, Bostr.7867s0001, Bostr.7867s0240, Bostr.7867s0377, Bostr.7867s0399, Bostr.7867s0654, Bostr.7867s0730,
Bostr.7867s0873, Bostr.7867s0879, Bostr.7867s0899, Bostr.7867s0967, Bostr.7867s1004, Bostr.7867s1131, Bostr.7867s1152, Bostr.7867s1350, Bostr.7867s1355, Bostr.7867s1385, Bostr.7867s1625, Bostr.7903s0074, Bostr.9017s0016, Bostr.9017s0018, Bostr.9017s0019, Bostr.9345s0009, Bostr.9345s0014, Bostr.9345s0043, Bostr.9345s0067

Regulon: Bostr.1040s0016 targets
